Organism: Hoylesella shahii DSM 15611 = JCM 12083. Proteins placed by automatic annotation (unreviewed entries).

Member: thymidylate synthase (EC 2.1.1.45). Genes: thyA (EJ73_00239, A0A318I0P0)
  dUMP + (6R)-5,10-methylene-5,6,7,8-tetrahydrofolate = 7,8-dihydrofolate + dTMP [RHEA:12104]

Pathway: dTTP biosynthesis (pyrimidine metabolism) in Hoylesella shahii DSM 15611 = JCM 12083.
